Cell wall organisation > hemicellulose > arabinogalactan > biosynthesis > beta-1,6-glucuronosyltransferase
Arabidopsis thaliana, MapMan bin assignment (PLAZA 5.0)

Identifier: 21.2.5.1.3
Parent bin: Cell wall organisation > hemicellulose > arabinogalactan > biosynthesis

Genes assigned to this bin (3):
- AT5G39990 (Core-2/I-branching beta-1,6-N-acetylglucosaminyltransferase family protein)
- AT2G37585 (Core-2/I-branching beta-1,6-N-acetylglucosaminyltransferase family protein)
- AT5G15050 (Core-2/I-branching beta-1,6-N-acetylglucosaminyltransferase family protein)
